Xyloglucan biosynthesis

Organism: Beta vulgaris
Source: Plant Reactome R-BVU-5655101; GO: xyloglucan biosynthetic process (GO:0009969)

Inferred computationally, by protein orthology, from the curated rice pathway; names of forms and residue numbers follow that pathway's proteins.

Part of: Carbohydrate metabolism

Steps (the source gives no order; links and order are inferred where one step's product is used by another):

Reaction 1: (1->4)-beta-D-glucan + UDP-xyl -> GXGG xyloglucan + UDP
Equation: (1->4)-beta-D-glucan + UDP-Xyl -> GXGG xyloglucan + UDP
Location: Golgi lumen
Where:
  UDP-Xyl = UDP-alpha-D-xylose(2-)
  GXGG xyloglucan = GXGG xylogulcan
Leads to: step 2

Reaction 2: UDP-xyl + GXGG xyloglucan -> XXXG xyloglucan + UDP
Equation: 2 UDP-Xyl + GXGG xyloglucan -> XXXG xyloglucan + 2 H+ + 2 UDP
Location: Golgi lumen
Catalyst: Xyloglucan Xylosyl transferase, xyloglucan 6-xylosyltransferase activity (EC 2.4.2.39)
Where:
  XXXG xyloglucan = XXXG xylogulcan
  Xyloglucan Xylosyl transferase = any of LOC104894968, Homologues of Xyloglucan Xylosyl transferase (LOC_Os12g05380)
  Homologues of Xyloglucan Xylosyl transferase (LOC_Os12g05380) = any of LOC104897850, LOC104894005
Leads to: step 3

Reaction 3: XXXG xyloglucan + UDP-Gal -> XXLG xyloglucan + UDP
Equation: XXXG xyloglucan + UDP-Gal -> XXLG xyloglucan + UDP
Location: Golgi lumen
Catalyst: LOC104899388, hexosyltransferase activity (EC 2.4.1)
Where:
  UDP-Gal = UDP-alpha-D-galactose(2-)
  XXLG xyloglucan = XXLG xylogulcan

Reaction 4: XLLG xyloglucan + GDP-fuc -> XLFG xyloglucan + GDP
Equation: XLLG xyloglucan + GDP-Fuc -> XLFG xyloglucan + GDP + H+
Location: Golgi lumen
Catalyst: alpha-1,2-fucosyltransferase, 3-galactosyl-N-acetylglucosaminide 4-alpha-L-fucosyltransferase activity (EC 2.4.1.65)
Where:
  XLLG xyloglucan = XLLG xylogulcan
  GDP-Fuc = GDP-beta-L-fucose(2-)
  XLFG xyloglucan = XLFG xylogulcan
  alpha-1,2-fucosyltransferase = any of Homologues of alpha-1,2-fucosyltransferase (LOC_Os02g52640), LOC104899388
  Homologues of alpha-1,2-fucosyltransferase (LOC_Os02g52640) = any of LOC104897867, LOC125497636

Members (6): LOC104894005, LOC104894968, LOC104897850, LOC104897867, LOC104899388, LOC125497636